Nitrogen metabolism in Acetobacter aceti TMW2 1153
Subsystem of EMBL GEMs Acetobacter aceti TMW2 1153, a genome-scale metabolic model of Acetobacter aceti TMW2 1153. It holds 9 reactions and 8 genes.
The model file names no subsystems; reactions are grouped by the subsystem or pathway that their identifiers have in BiGG, VMH, KEGG or MetaCyc, so a group may be only a fragment of its pathway.

1. Allantoinase, EC 3.5.2.5
   Allantoin + H2O → Allantoate + H+  (cytosol)
   Genes: WP_077813238.1

2. L-glutamate ferredoxin oxidoreductase, EC 1.4.7.1
   2-Oxoglutarate + L-Glutamine + 2 H+ + 2 Reduced ferredoxin → 2 L-Glutamate + 2 Oxidized ferredoxin  (cytosol)
   Genes: WP_077812078.1

3. GLYCL 2, EC 2.1.2.10
   CO2 + 5,10-Methylenetetrahydrofolate + NADH + Ammonium → Glycine + NAD+ + 5,6,7,8-Tetrahydrofolate  (cytosol)
   Genes: WP_077811864.1 or WP_077813502.1

4. Carboxylic acid dissociation
   CO2 + H2O ⇌ Carbonic acid  (cytosol)
   Genes: WP_077812880.1

5. Nitrate reductase (Menaquinol-8) (periplasm), EC 1.7.99.4
   Menaquinol 8 [cytosol] + Nitrate [periplasm] → Menaquinone 8 [cytosol] + H2O [periplasm] + Nitrite [periplasm]

6. Nitric oxide dioxygenase, EC 1.14.12.17
   NADH + 2 Nitric oxide + 2 O2 → H+ + NAD+ + 2 Nitrate  (cytosol)
   Genes: WP_077814006.1

7. Ferredoxin-nitrate reductase, EC 1.7.7.2
   2 H+ + Nitrate + 2 Reduced ferredoxin → H2O + Nitrite + 2 Oxidized ferredoxin  (cytosol)
   Genes: WP_077814169.1

8. Nitric oxide dioxygenase, EC 1.14.12.17
   NADPH + 2 Nitric oxide + 2 O2 → H+ + NADP+ + 2 Nitrate  (cytosol)
   Genes: WP_077814006.1

9. Ureidoglycolate hydrolase, EC 3.5.3.19
   2 H+ + H2O + (-)-Ureidoglycolate → CO2 + Glyoxylate + 2 Ammonium  (cytosol)
   Genes: WP_077813237.1